Fructose and mannose metabolism in Aeromonas bestiarum
Subsystem of Aeromonas_bestiarum_S9_bc9_testmultiplegenomes (TheMEMOLab/SalmonMicrobialGenomeAtlas_SMGA), a genome-scale metabolic model of Aeromonas bestiarum. It holds 4 reactions and 4 genes.

1. D-Fructose 1-Phosphate D-Glyceraldehyde-3-Phosphate-Lyase (FBA2), EC 4.1.2.13
   D-Fructose 1-phosphate ⇌ Dihydroxyacetone phosphate + D-Glyceraldehyde  (cytosol)
   Genes: Aeromonas_bestiarum_S9_bc9__testmultiplegenomes.RAST.CDS.2885

2. Hexokinase (D-Fructose:ATP) (HEX7), EC 2.7.1.1, 2.7.1.4
   ATP + D-Fructose → ADP + D-Fructose 6-phosphate + H+  (cytosol)
   Genes: Aeromonas_bestiarum_S9_bc9__testmultiplegenomes.RAST.CDS.504

3. mannitol-1-phosphate 5-dehydrogenase (M1PD), EC 1.1.1.17
   D-Mannitol 1-phosphate + NAD+ ⇌ D-Fructose 6-phosphate + H+ + NADH  (cytosol)
   Genes: Aeromonas_bestiarum_S9_bc9__testmultiplegenomes.RAST.CDS.3142

4. Mannose-6-Phosphate Isomerase (MAN6PI), EC 5.3.1.8
   D-Mannose 6-phosphate ⇌ D-Fructose 6-phosphate  (cytosol)
   Genes: Aeromonas_bestiarum_S9_bc9__testmultiplegenomes.RAST.CDS.2149